MapMan bin: Protein modification > glycosylation > N-linked glycosylation > dolichol-phosphate biosynthesis > dolichol kinase (DOK)
Species: Oryza sativa Kitaake
Database: MapMan bin assignment (PLAZA 5.0)
Identifier: 18.1.1.1.4
Parent bin: Protein modification > glycosylation > N-linked glycosylation > dolichol-phosphate biosynthesis

Genes assigned to this bin (3):
- OsKitaake02g036800
- OsKitaake02g037700
- OsKitaake02g037800
